Organism: Thalassotalea agarivorans. Proteins placed by automatic annotation (unreviewed entries).

Sub-pathway: phenylpyruvate from prephenate
Step 1 of 1: prephenate dehydratase (EC 4.2.1.51); chorismate mutase (EC 5.4.99.5). Genes: SAMN05660429_00434 (A0A1H9ZI05)
  prephenate + H(+) = 3-phenylpyruvate + CO2 + H2O [RHEA:21648]
  chorismate = prephenate [RHEA:13897]

Pathway: L-phenylalanine biosynthesis (amino-acid biosynthesis) in Thalassotalea agarivorans.
